L-valine degradation in Kordiimonas lacus

Class: Amino-acid degradation. Proteins placed by automatic annotation (unreviewed entries).

Member: 3-hydroxyisobutyrate dehydrogenase (EC 1.1.1.31). Genes: SAMN04488071_3595 (A0A1G7F419)
  3-hydroxy-2-methylpropanoate + NAD(+) = 2-methyl-3-oxopropanoate + NADH + H(+) [RHEA:17681]
